Fatty acid activation in Acetobacterium bakii DSM 8239
Subsystem of EMBL GEMs Acetobacterium bakii DSM 8239, a genome-scale metabolic model of Acetobacterium bakii DSM 8239. It holds 5 reactions and 4 genes.
The model file names no subsystems; reactions are grouped by the subsystem or pathway that their identifiers have in BiGG, VMH, KEGG or MetaCyc, so a group may be only a fragment of its pathway.

- ATP + CoA + Hexadecanoate (n-C16:0) → AMP + Palmitoyl-CoA (n-C16:0CoA) + Diphosphate in the cytosol. Fatty acid  CoA ligase  hexadecanoate (EC 6.2.1.3), encoded by WP_050738899.1 or WP_050740561.1 or WP_050741652.1 or WP_083439443.1.
- ATP + CoA + Hexadecenoate (n-C16:1) → AMP + Hexadecenoyl-CoA (n-C16:1CoA) + Diphosphate in the cytosol. Fatty acid  CoA ligase  hexadecenoate, encoded by WP_050740561.1 or WP_050741652.1 or WP_083439443.1.
- ATP + CoA + Octadecanoate (n-C18:0) → AMP + Diphosphate + Stearoyl-CoA (n-C18:0CoA) in the cytosol. Fatty acid  CoA ligase  octadecanoate (EC 6.2.1.3), encoded by WP_050738899.1 or WP_050741652.1.
- ATP + CoA + Octadecenoate (n-C18:1) → AMP + Octadecenoyl-CoA (n-C18:1CoA) + Diphosphate in the cytosol. Fatty acid  CoA ligase  octadecenoate, encoded by WP_050740561.1 or WP_050741652.1 or WP_083439443.1.
- ATP + CoA + Octanoate (n-C8:0) → AMP + Octanoyl-CoA (n-C8:0CoA) + Diphosphate in the cytosol. Fatty-acid--CoA ligase (octanoate) (EC 6.2.1.3), encoded by WP_050741652.1.

Genes: WP_050738899.1, WP_050740561.1, WP_050741652.1, WP_083439443.1